Valine, leucine and isoleucine degradation - Dorea formicigenerans
KEGG pathway dfm00280
Organism: Dorea formicigenerans (Prokaryotes > Bacteria > Clostridia > Dorea)
Derived from the reference map by orthology, which does not show that the pathway is active here.
Class: Metabolism > Amino acid metabolism

Reactions
  L-Leucine <=> 4-Methyl-2-oxopentanoate. L-Leucine + 2-Oxoglutarate <=> 4-Methyl-2-oxopentanoate + L-Glutamate (R01090, EC 2.6.1.42). Catalysed by branched-chain amino acid aminotransferase: NQ560_06380.
  Enzyme N6-(dihydrolipoyl)lysine => Enzyme N6-(lipoyl)lysine. Enzyme N6-(dihydrolipoyl)lysine + NAD+ <=> Enzyme N6-(lipoyl)lysine + NADH + H+ (R07618, EC 1.8.1.4). Catalysed by dihydrolipoyl dehydrogenase: lpdA (NQ560_00220).
  (S)-3-Hydroxyisobutyrate <=> (S)-Methylmalonate semialdehyde. (S)-3-Hydroxyisobutyrate + NAD+ <=> (S)-Methylmalonate semialdehyde + NADH + H+ (R05066, EC 1.1.1.31). Catalysed by 3-hydroxyisobutyrate dehydrogenase: NQ560_09445.
  (S)-Methylmalonate semialdehyde => Methylmalonate. (S)-Methylmalonate semialdehyde + NAD+ + H2O <=> Methylmalonate + NADH + H+ (R03869, EC 1.2.1.3). Catalysed by aldehyde dehydrogenase (NAD+): NQ560_03390.
  L-Valine <=> 3-Methyl-2-oxobutanoic acid. L-Valine + 2-Oxoglutarate <=> 3-Methyl-2-oxobutanoic acid + L-Glutamate (R01214, EC 2.6.1.42). Catalysed by branched-chain amino acid aminotransferase: NQ560_06380.
  L-Isoleucine <=> (S)-3-Methyl-2-oxopentanoic acid. L-Isoleucine + 2-Oxoglutarate <=> (S)-3-Methyl-2-oxopentanoic acid + L-Glutamate (R02199, EC 2.6.1.42). Catalysed by branched-chain amino acid aminotransferase: NQ560_06380.

Compounds on the reference map, across all species
Acetyl-CoA; Thiamin diphosphate; Succinyl-CoA; Propanoyl-CoA; L-Leucine; 3-Methyl-2-oxobutanoic acid; Acetoacetate; L-Valine; 4-Methyl-2-oxopentanoate; Acetoacetyl-CoA; 2-Methyl-3-oxopropanoate; (S)-3-Hydroxy-3-methylglutaryl-CoA; L-Isoleucine; 2-Methylpropanoyl-CoA; (S)-3-Methyl-2-oxopentanoic acid; (S)-Methylmalonyl-CoA; (R)-3-Amino-2-methylpropanoate; (R)-Methylmalonyl-CoA; Methylmalonate; 3-Methylbutanoyl-CoA; 3-Methylcrotonyl-CoA; 3-Methylglutaconyl-CoA; L-3-Aminoisobutanoate; 2-Methylacetoacetyl-CoA; 2-Methylbut-2-enoyl-CoA; 2-Methylprop-2-enoyl-CoA; (2S,3S)-3-Hydroxy-2-methylbutanoyl-CoA; Branched chain fatty acid; 3-Hydroxyisovaleryl-CoA; (S)-3-Hydroxyisobutyryl-CoA; (S)-3-Hydroxyisobutyrate; (S)-Methylmalonate semialdehyde; Enzyme N6-(lipoyl)lysine; Enzyme N6-(dihydrolipoyl)lysine; 3-Methyl-1-hydroxybutyl-ThPP; [Dihydrolipoyllysine-residue (2-methylpropanoyl)transferase] S-(3-methylbutanoyl)dihydrolipoyllysine; 2-Methyl-1-hydroxypropyl-ThPP; [Dihydrolipoyllysine-residue (2-methylpropanoyl)transferase] S-(2-methylpropanoyl)dihydrolipoyllysine; 2-Methyl-1-hydroxybutyl-ThPP; [Dihydrolipoyllysine-residue (2-methylpropanoyl)transferase] S-(2-methylbutanoyl)dihydrolipoyllysine; (S)-2-Methylbutanoyl-CoA; 3-Hydroxyisovalerate

Related pathways
  Citrate cycle (TCA cycle); Pyrimidine metabolism; Valine, leucine and isoleucine biosynthesis; Propanoate metabolism; Terpenoid backbone biosynthesis
